A KEGG organism pathway
Organism: Abrus precatorius (Indian licorice) (Eukaryotes > Plants > Eudicots > Pea family)
The steps and any description are KEGG's general ones. This genome's genes are matched to them by orthology.

[Genes]
- 113854640: DNA polymerase I B, chloroplastic/mitochondrial-like isoform X1 [K02335; EC 2.7.7.7]
- 113874929: DNA polymerase I A, chloroplastic/mitochondrial-like isoform X1 [K02335; EC 2.7.7.7]
- 113855424: RING-box protein 1a [K03868; EC 2.3.2.32]
- 113858391: RING-box protein 1a-like [K03868; EC 2.3.2.32]
- 113862558: cullin-4 [K10609]
- 113857476: DNA damage-binding protein 1a isoform X1 [K10610]
- 113848401: protein DAMAGED DNA-BINDING 2 [K10140]
- 113846186: DNA repair protein RAD4 isoform X1 [K10838]
- 113854330: ubiquitin receptor RAD23b-like [K10839]
- 113857094: ubiquitin receptor RAD23b-like isoform X1 [K10839]
- 113861043: ubiquitin receptor RAD23d-like isoform X1 [K10839]
- 113868418: ubiquitin receptor RAD23d-like isoform X1 [K10839]
- 113870997: ubiquitin receptor RAD23c-like isoform X1 [K10839]
- 113865368: WD repeat-containing protein ATCSA-1 isoform X1 [K10570]
- 113871258: protein CHROMATIN REMODELING 8 isoform X1 [K10841]
- 113862901: UV-stimulated scaffold protein [K23720]
- 113869989: DNA-directed RNA polymerase II subunit 1 [K03006; EC 2.7.7.6]
- 113862274: DNA-directed RNA polymerase II subunit RPB2 [K03010; EC 2.7.7.6]
- 113858382: DNA-directed RNA polymerases II, IV and V subunit 3-like [K03011]
- 113850098: DNA-directed RNA polymerase II subunit 4 [K03012]
- 113853013: DNA-directed RNA polymerases IV and V subunit 4-like [K03012]
- 113853189: DNA-directed RNA polymerases II and IV subunit 5A-like [K03013]
- 113856468: DNA-directed RNA polymerases II and IV subunit 5A-like [K03013]
- 113863225: DNA-directed RNA polymerase V subunit 5A [K03013]
- 113867861: DNA-directed RNA polymerases II and IV subunit 5A-like [K03013]
- 113872892: DNA-directed RNA polymerases II, IV and V subunit 6A [K03014]
- 113852519: DNA-directed RNA polymerase II subunit RPB7 isoform X1 [K03015]
- 113855346: DNA-directed RNA polymerases II and V subunit 8A-like [K03016]
- 113859000: DNA-directed RNA polymerases II and V subunit 8A-like isoform X1 [K03016]
- 113870880: DNA-directed RNA polymerases II, IV and V subunit 8B-like [K03016]
- 113848249: DNA-directed RNA polymerases II, IV and V subunit 9B [K03017]
- 113853049: DNA-directed RNA polymerases II, IV and V subunit 9A [K03017]
- 113858662: DNA-directed RNA polymerase subunit 10-like protein [K03007]
- 113867998: DNA-directed RNA polymerases II, IV and V subunit 12 [K03009]
- 113865396: DNA-directed RNA polymerases II, IV and V subunit 11 isoform X1 [K03008]
- 113855289: cyclin-dependent kinase D-3-like isoform X1 [K02202; EC 2.7.11.22, 2.7.11.23]
- 113866992: cyclin-dependent kinase D-3-like isoform X1 [K02202; EC 2.7.11.22, 2.7.11.23]
- 113867459: uncharacterized protein LOC113867459 [K10842]
- 113872054: cyclin-H1-1 [K06634]
- 113853847: general transcription and DNA repair factor IIH helicase subunit XPB1 isoform X1 [K10843; EC 5.6.2.4]
- 113867231: general transcription and DNA repair factor IIH helicase subunit XPD [K10844; EC 5.6.2.3]
- 113854726: general transcription and DNA repair factor IIH subunit TFB5 isoform X1 [K10845]
- 113871365: general transcription and DNA repair factor IIH subunit TFB1-1-like isoform X1 [K03141]
- 113862807: general transcription factor IIH subunit 2-like isoform X1 [K03142]
- 113874076: general transcription and DNA repair factor IIH subunit TFB4 isoform X1 [K03143]
- 113857919: general transcription and DNA repair factor IIH subunit TFB2 isoform X1 [K03144]
- 113861136: DNA repair protein UVH3 [K10846]
- 113846064: replication protein
- 113847937: replication protein
- 113849796: replication protein
- 113868901: replication protein
- 113847129: replication protein
- 113874747: replication protein
- 113863611: replication protein
- 113873467: replication protein
- 113868833: DNA repair endonuclease UVH1 isoform X1 [K10848; EC 3.1.-.-]
- 113872647: DNA excision repair protein ERCC-1 [K10849]
- 113866526: DNA polymerase delta catalytic subunit isoform X1 [K02327; EC 2.7.7.7]
- 113863194: DNA polymerase delta small subunit isoform X1 [K02328]
- 113855071: DNA polymerase delta subunit 3 isoform X1 [K03504]
- 113852226: DNA polymerase delta subunit 4-like [K03505]
- 113859222: uncharacterized protein LOC113859222 [K03505]
- 113859736: DNA polymerase epsilon catalytic subunit A-like [K02324; EC 2.7.7.7]
- 113867951: DNA polymerase epsilon subunit [K02325; EC 2.7.7.7]
- 113858396: DNA polymerase epsilon subunit 3 [K02326; EC 2.7.7.7]
- 113850126: proliferating cell nuclear antigen [K04802]
- 113874602: proliferating cell nuclear antigen-like [K04802]
- 113857374: replication factor [K10754]

Name of this pathway: Nucleotide excision repair - Abrus precatorius (Indian licorice)
KEGG pathway aprc03420
Class: Genetic Information Processing > Replication and repair
